# Phytohormone action > auxin > perception and signal transduction > transcriptional repressor (IAA/AUX)

Organism: Pisum sativum
Source: MapMan bin assignment (PLAZA 5.0)

Genes assigned to this bin (25):
Psat0s1875g0080 Psat0s594g0080 Psat2g064480 Psat2g134720 Psat3g016840 Psat3g061720 Psat3g062000 Psat4g012360 Psat4g020800 Psat4g039680 Psat4g120560 Psat4g197240 Psat5g295600 Psat5g297360 Psat5g299400 Psat6g057880 Psat6g062640 Psat6g102800 Psat6g113040 Psat6g139440 Psat6g146040 Psat6g158720 Psat6g224280 Psat7g014720 Psat7g253440

Identifier: 11.2.2.2
Parent bin: Phytohormone action > auxin > perception and signal transduction
